Organism: Mus musculus
Source: Rat Genome Database Pathway Ontology annotations
Evidence codes: ISO sequence orthology

Genes annotated directly: ISO from SMPDB (4):
Agtr1a, Ace, Ren1, Agt

Pathway: trandolapril pharmacodynamics pathway
The pathway of trandolapril-target interaction and of the biochemical or physiological responses to drug. The drug is an ACE inhibitor used for the treatment of hypertension and also for other cardiovascular and kidney diseases. Genetic variations can cause differences in the response of the organism to the drug.
Identifier: PW:0001727
Parent terms: is a ACE inhibitor pharmacodynamics pathway; is a trandolapril drug pathway
